EMBL GEMs Mannheimia succiniciproducens MBEL55E: Murein Biosynthesis
Organism: Mannheimia succiniciproducens MBEL55E
12 reactions and 8 genes.
The model file names no subsystems; reactions are grouped by the subsystem or pathway that their identifiers have in BiGG, VMH, KEGG or MetaCyc, so a group may be only a fragment of its pathway.

- H2O + Two linked disacharide pentapeptide and tripeptide murein units (uncrosslinked, middle of chain) → D-Alanine + Two linked disacharide tetrapeptide and tripeptide murein units (uncrosslinked, middle of chain) in the periplasm. Murein D,D-carboxypeptidase (murein5p3p) (periplasm) (EC 3.4.16.4), encoded by WP_011200137.1 or WP_011200992.1.
- 2 Undecaprenyl-diphospho-N-acetylmuramoyl-(N-acetylglucosamine)-L-ala-D-glu-meso-2,6-diaminopimeloyl-D-ala-D-ala [cytosol] → 2 H+ [cytosol] + 2 Undecaprenyl diphosphate [cytosol] + Two linked disacharide pentapeptide murein units (uncrosslinked, middle of chain) [periplasm]. Murein polymerizing transglycosylase, encoded by WP_011200486.1 or WP_011201133.1 or (WP_011200486.1 and WP_011200921.1) or (WP_011200921.1 and WP_011201133.1).
- Two linked disacharide pentapeptide murein units (uncrosslinked, middle of chain) → D-Alanine + Two disacharide linked murein units, pentapeptide crosslinked tetrapeptide (A2pm->D-ala) (middle of chain) in the periplasm. Murein crosslinking transpeptidase 1A:(A2pm->D-ala) (periplasm), encoded by WP_011200486.1 or WP_011200841.1 or WP_011201133.1 or WP_041639980.1.
- H2O + Two disacharide linked murein units, pentapeptide crosslinked tetrapeptide (A2pm->D-ala) (middle of chain) → D-Alanine + Two disacharide linked murein units, tetrapeptide corsslinked tetrapeptide (A2pm->D-ala) (middle of chain) in the periplasm. Murein D,D-carboxypeptidase (murein5px4p) (periplasm) (EC 3.4.16.4), encoded by WP_011200137.1 or WP_011200992.1.
- H2O + Two disacharide linked murein units, pentapeptide crosslinked tetrapeptide (A2pm->D-ala) (middle of chain) → D-Alanyl-D-alanine + Two disacharide linked murein units, tripeptide crosslinked tetrapeptide (A2pm->D-ala) (middle of chain) in the periplasm. Murein L,D-carboxypeptidase (murein5px4p) (periplasm) (EC 3.4.17.13), no gene assigned.
- Two linked disacharide pentapeptide murein units (uncrosslinked, middle of chain) → D-Alanyl-D-alanine + Two disacharide linked murein units, pentapeptide corsslinked tripeptide (A2pm->A2pm) (middle of chain) in the periplasm. Murein crosslinking transpeptidase 1B:(A2pm->A2pm) (periplasm), encoded by WP_011200486.1 or WP_011201133.1.
- H2O + Two disacharide linked murein units, pentapeptide corsslinked tripeptide (A2pm->A2pm) (middle of chain) → D-Alanyl-D-alanine + Two disacharide linked murein units, tripeptide crosslinked tripeptide (A2pm->A2pm) (middle of chain) in the periplasm. Murein L,D-carboxypeptidase (murein5px3p) (periplasm) (EC 3.4.17.13), no gene assigned.
- H2O + Two linked disacharide pentapeptide murein units (uncrosslinked, middle of chain) → D-Alanine + Two linked disacharide pentapeptide and tetrapeptide murein units (uncrosslinked, middle of chain) in the periplasm. Murein D,D-carboxypeptidase (murein5p5p) (periplasm) (EC 3.4.16.4), encoded by WP_011200137.1 or WP_011200992.1.
- H2O + Two linked disacharide pentapeptide and tetrapeptide murein units (uncrosslinked, middle of chain) → D-Alanine + Two linked disacharide tetrapeptide murein units (uncrosslinked, middle of chain) in the periplasm. Murein D,D-carboxypeptidase (murein5p4p) (periplasm) (EC 3.4.16.4), encoded by WP_011200137.1 or WP_011200992.1.
- Undecaprenyl-diphospho-N-acetylmuramoyl-(N-acetylglucosamine)-L-ala-D-glu-meso-2,6-diaminopimeloyl-D-ala-D-ala [cytosol] + Two linked disacharide pentapeptide murein units (uncrosslinked, middle of chain) [periplasm] → H+ [cytosol] + Undecaprenyl diphosphate [cytosol] + Three linked disacharide pentapeptide murein units (uncrosslinked, middle of chain) [periplasm]. Murein polymerizing transglycosylase 2 (three linked units), encoded by WP_011200486.1 or WP_011200739.1 or WP_011201133.1 or (WP_011200486.1 and WP_011200921.1) or (WP_011200921.1 and WP_011201133.1).
- Three linked disacharide pentapeptide murein units (uncrosslinked, middle of chain) → 2 D-Alanine + Three disacharide linked murein units (pentapeptide crosslinked tetrapeptide (A2pm->D-ala) tetrapeptide corsslinked tetrapeptide (A2pm->D-ala)) (middle of chain) in the periplasm. Murein crosslinking transpeptidase 1A:(A2pm->D-ala) (periplasm), encoded by WP_011200486.1 or WP_011200841.1 or WP_011201133.1 or WP_041639980.1.
- H2O + Three disacharide linked murein units (pentapeptide crosslinked tetrapeptide (A2pm->D-ala) tetrapeptide corsslinked tetrapeptide (A2pm->D-ala)) (middle of chain) → D-Alanine + Three disacharide linked murein units (tetrapeptide crosslinked tetrapeptide (A2pm->D-ala) & tetrapeptide corsslinked tetrapeptide (A2pm->D-ala)) (middle of chain) in the periplasm. Murein D,D-carboxypeptidase (murein5px4px4p) (periplasm) (EC 3.4.16.4), encoded by WP_011200137.1 or WP_011200992.1.

Genes: WP_011200486.1, WP_011200841.1, WP_011201133.1, WP_041639980.1, WP_011200137.1, WP_011200992.1, WP_011200921.1, WP_011200739.1